A KEGG organism pathway
Organism: Calonectris borealis (Cory's shearwater) (Eukaryotes > Animals > Birds > other Neoaves)
Genes are placed on KEGG's reference pathway by orthology. The organism may not use every step.
Only part of this genome's gene assignments is listed here.

Reaction sequence 1 (genes listed for only part of it):
1. Heparan sulfate <=> (GlcA)2 (GlcN)1 (GlcNAc)1 (LIdoA)1 (S)4. Heparan sulfate + H2O <=> Heparan sulfate + G13034 (R07811, EC 3.2.1.166, 3.2.1.-). Catalysed by heparanase: HPSE (142082143); heparanase 2: HPSE2 (142084301).
2. (GlcA)2 (GlcN)1 (GlcNAc)1 (LIdoA)1 (S)4 => (GlcA)2 (GlcN)1 (GlcNAc)1 (LIdoA)1 (S)3. G13034 + H2O <=> G13035 + Sulfate (R07812, EC 3.1.6.13). Catalysed by iduronate 2-sulfatase: IDS (142087724).
3. (GlcA)2 (GlcN)1 (GlcNAc)1 (LIdoA)1 (S)3 => (GlcA)2 (GlcN)1 (GlcNAc)1 (S)3. G13035 + H2O <=> G13036 + L-Iduronic acid (R07813, EC 3.2.1.76). Catalysed by L-iduronidase: IDUA (142075930).
4. (GlcA)2 (GlcN)1 (GlcNAc)1 (S)3 => (GlcA)2 (GlcN)1 (GlcNAc)1 (S)2. G13036 + H2O <=> G13037 + Sulfate (R07814, EC 3.10.1.1). Catalysed by N-sulfoglucosamine sulfohydrolase: SGSH (142090876).
5. (GlcA)2 (GlcN)1 (GlcNAc)1 (S)2 => (GlcA)2 (GlcNAc)2 (S)2. Acetyl-CoA + G13037 <=> CoA + G13038 (R07815, EC 2.3.1.78). Catalysed by heparan-alpha-glucosaminide N-acetyltransferase: HGSNAT (142082099).
6. (GlcA)2 (GlcNAc)2 (S)2 => (GlcA)2 (GlcNAc)1 (S)2. G13038 + H2O <=> G13039 + N-Acetyl-D-glucosamine (R07816, EC 3.2.1.50). Catalysed by alpha-N-acetylglucosaminidase: NAGLU (142092010).
7. (GlcA)2 (GlcNAc)1 (S)2 => (GlcA)2 (GlcNAc)1 (S)1. Reaction R07817.
8. (GlcA)2 (GlcNAc)1 (S)1 => (GlcA)1 (GlcNAc)1 (S)1. G13040 + H2O <=> G09660 + D-Glucuronate (R07818, EC 3.2.1.31). Catalysed by beta-glucuronidase: GUSB (142090622).
9. (GlcA)1 (GlcNAc)1 (S)1 => (GlcA)1 (GlcNAc)1. G09660 + H2O <=> G02632 + Sulfate (R07819, EC 3.1.6.14). Catalysed by N-acetylglucosamine-6-sulfatase: GNS (142081812).

Reaction sequence 2 (genes listed for only part of it):
1. Keratan sulfate => (Gal)2 (GlcNAc)2 (S)3. Reaction R07805.
2. (Gal)2 (GlcNAc)2 (S)3 => (Gal)2 (GlcNAc)2 (S)2. G01945 + H2O <=> G01977 + Sulfate (R07806, EC 3.1.6.4). Catalysed by N-acetylgalactosamine-6-sulfatase: GALNS (142087406).
3. (Gal)2 (GlcNAc)2 (S)2 => (Gal)1 (GlcNAc)2 (S)2. G01977 + H2O <=> G13073 + D-Galactose (R07807, EC 3.2.1.23). Catalysed by beta-galactosidase: GLB1 (142079259).
4. (Gal)1 (GlcNAc)2 (S)2 => (Gal)1 (GlcNAc)2 (S)1. G13073 + H2O <=> G13074 + Sulfate (R07808, EC 3.1.6.14). Catalysed by N-acetylglucosamine-6-sulfatase: GNS.
5. (Gal)1 (GlcNAc)2 (S)1 => (Gal)1 (GlcNAc)1 (S)1. G13074 + H2O <=> G01391 + N-Acetyl-D-glucosamine (R07809, EC 3.2.1.52). Catalysed by hexosaminidase: HEXB (142075478), HEXA (142086891).
  Alternative to steps 4-5: (Gal)1 (GlcNAc)2 (S)2 => (Gal)1 (GlcNAc)1 (S)1. G13073 + H2O <=> G01391 + N-Acetyl-D-glucosamine 6-sulfate (R07810, EC 3.2.1.52). Catalysed by hexosaminidase: HEXB, HEXA.

Reaction sequence 3 (genes listed for only part of it):
1. Dermatan sulfate => (GalNAc)2 (GlcA)1 (LIdoA)1 (S)3. Reaction R07820.
2. (GalNAc)2 (GlcA)1 (LIdoA)1 (S)3 => (GalNAc)2 (GlcA)1 (LIdoA)1 (S)2. G13041 + H2O <=> G13042 + Sulfate (R07821, EC 3.1.6.13). Catalysed by iduronate 2-sulfatase: IDS.
3. (GalNAc)2 (GlcA)1 (LIdoA)1 (S)2 => (GalNAc)2 (GlcA)1 (S)2. G13042 + H2O <=> G12336 + L-Iduronic acid (R07822, EC 3.2.1.76). Catalysed by L-iduronidase: IDUA.
4. (GalNAc)2 (GlcA)1 (S)2 => (GalNAc)2 (GlcA)1 (S)1. G12336 + H2O <=> G13043 + Sulfate (R07823, EC 3.1.6.12). Catalysed by arylsulfatase B: ARSB (142075240).
5. (GalNAc)2 (GlcA)1 (S)1 => DWA-2. G13043 + H2O <=> DWA-2 + N-Acetylgalactosamine (R07824, EC 3.2.1.35). Catalysed by hyaluronoglucosaminidase: HYAL4 (142078082), SPAM1 (142080757), 142082448, HYAL1 (142085992), HYAL2 (142085993), HYAL3 (142086252).

Further reactions:
  (GalNAc)2 (GlcA)1 (S)2 => DWA-2. G12336 + H2O <=> DWA-2 + N-Acetylgalactosamine 4-sulfate (R07825, EC 3.2.1.35). Catalysed by hyaluronoglucosaminidase: HYAL4, SPAM1, 142082448, HYAL1, HYAL2, HYAL3.
  Hyaluronic acid => (GlcA)2 (GlcNAc)2. Hyaluronic acid + H2O <=> Hyaluronic acid + G00526 (R10905, EC 3.2.1.35). Catalysed by hyaluronoglucosaminidase: HYAL4, SPAM1, 142082448, HYAL1, HYAL2, HYAL3.
  (GlcA)2 (GlcNAc)2 => (GlcA)1 (GlcNAc)2. G00526 + H2O <=> G00711 + D-Glucuronate (R10830, EC 3.2.1.31). Catalysed by beta-glucuronidase: GUSB.

Name of this pathway: Glycosaminoglycan degradation - Calonectris borealis (Cory's shearwater)
KEGG pathway cbor00531
Class: Metabolism > Glycan biosynthesis and metabolism

Modules complete in this genome:
  Dermatan sulfate degradation (M00076)
  Chondroitin sulfate degradation (M00077)
  Heparan sulfate degradation (M00078)
  Keratan sulfate degradation (M00079)
